L-methionine biosynthesis via de novo pathway in Leptospira kanakyensis

Class: Amino-acid biosynthesis. Proteins placed by automatic annotation (unreviewed entries).

Sub-pathway: L-homocysteine from O-succinyl-L-homoserine
Step 1 of 1. Genes: metZ (EHQ18_01530, A0A6N4QR26)
  O-succinyl-L-homoserine + hydrogen sulfide = L-homocysteine + succinate [RHEA:27826]

Sub-pathway: L-homoserine from L-aspartate
Step 1 of 3: aspartate kinase (EC 2.7.2.4). Genes: EHQ18_12745 (A0A6N4PZT7)
  L-aspartate + ATP = 4-phospho-L-aspartate + ADP [RHEA:23776]
Step 3 of 3: homoserine dehydrogenase (EC 1.1.1.3). Genes: EHQ18_12105 (A0A6N4QCH3)
  L-homoserine + NADP(+) = L-aspartate 4-semialdehyde + NADPH + H(+) [RHEA:15761]

Sub-pathway: L-methionine from L-homocysteine (MetH route)
Step 1 of 1: methionine synthase (EC 2.1.1.13). Genes: EHQ18_02100 (A0A6N4QNR8)
  (6S)-5-methyl-5,6,7,8-tetrahydrofolate + L-homocysteine = (6S)-5,6,7,8-tetrahydrofolate + L-methionine [RHEA:11172]

Sub-pathway: O-acetyl-L-homoserine from L-homoserine
Step 1 of 1: homoserine O-acetyltransferase (EC 2.3.1.31). Genes: metXA (EHQ18_05520, A0A6N4Q5V4)
  L-homoserine + acetyl-CoA = O-acetyl-L-homoserine + CoA [RHEA:13701]

Not placed at a step:
Other members. Genes: asd (EHQ18_03050, A0A6N4QLU7)
